Pathway: Aminobenzoate degradation - Sulfurihydrogenibium sp. YO3AOP1
KEGG pathway sul00627
Organism: Sulfurihydrogenibium sp. YO3AOP1 (Prokaryotes > Bacteria > Aquificota > Sulfurihydrogenibium)
The steps and any description are KEGG's general ones. This genome's genes are matched to them by orthology.
Class: Metabolism > Xenobiotics biodegradation and metabolism

## Reactions
* Benzoyl phosphate => Benzoate. Benzoyl phosphate + H2O <=> Benzoate + Orthophosphate (R01421, EC 3.6.1.7). Catalysed by acylphosphatase: SYO3AOP1_1449.
* Phenol => 4-Hydroxybenzoate. 4-Hydroxybenzoate <=> Phenol + CO2 (R01238, EC 4.1.1.61). Catalysed by flavin prenyltransferase: SYO3AOP1_1190.
